# Photosynthesis > photophosphorylation > chlororespiration > NADH dehydrogenase-like (NDH) complex > electron donor-binding subcomplex E > component NdhT

Organism: Triticum turgidum
Source: MapMan bin assignment (PLAZA 5.0)

Genes assigned to this bin (2):
- TRITD4Bv1G040830
- TRITD4Av1G157650

Identifier: 1.1.8.1.5.2
Parent bin: Photosynthesis > photophosphorylation > chlororespiration > NADH dehydrogenase-like (NDH) complex > electron donor-binding subcomplex E
